Organism: Nephromyces sp. MMRI. Proteins placed by automatic annotation (unreviewed entries).

Member: triose-phosphate isomerase (EC 5.3.1.1). Genes: A0A3Q8UBK2, A0A3Q8UBK4, A0A3Q8UBM6, A0A3S5HLU8, A0A3S8V2W8
  D-glyceraldehyde 3-phosphate = dihydroxyacetone phosphate [RHEA:18585]
Member: phosphoenolpyruvate carboxykinase (ATP) (EC 4.1.1.49). Genes: A0A3Q8UC35, A0A3Q8UC40, A0A3S8V3M9
  oxaloacetate + ATP = phosphoenolpyruvate + ADP + CO2 [RHEA:18617]

Pathway: gluconeogenesis (carbohydrate biosynthesis) in Nephromyces sp. MMRI.
